Oxidative phosphorylation in Streptomyces thermolilacinus SPC6

Class: Energy metabolism. Proteins placed by automatic annotation (unreviewed entries).

Member: cytochrome-c oxidase (EC 7.1.1.9). Genes: J116_001650 (A0A1D3DM16), J116_021090 (A0A1D3DW78), J116_022900 (A0A1D3DX14)
  4 Fe(II)-[cytochrome c] + O2 + 8 H(+)(in) = 4 Fe(III)-[cytochrome c] + 2 H2O + 4 H(+)(out) [RHEA:11436]
